# Arginine biosynthesis - Desulfonema magnum
KEGG pathway dmm00220
Organism: Desulfonema magnum (Prokaryotes > Bacteria > Thermodesulfobacteriota > Desulfonema)
Derived from the reference map by orthology, which does not show that the pathway is active here.
Class: Metabolism > Amino acid metabolism

Ornithine biosynthesis, glutamate => ornithine (module M00028, complete in this genome)
1. L-Glutamate => N-Acetyl-L-glutamate. Acetyl-CoA + L-Glutamate <=> CoA + N-Acetyl-L-glutamate (R00259, EC 2.3.1.1). Catalysed by amino-acid N-acetyltransferase: dnm_064430; glutamate N-acetyltransferase / amino-acid N-acetyltransferase: argJ (dnm_019240).
2. N-Acetyl-L-glutamate => N-Acetyl-L-glutamate 5-phosphate. ATP + N-Acetyl-L-glutamate <=> ADP + N-Acetyl-L-glutamate 5-phosphate (R02649, EC 2.7.2.8). Catalysed by acetylglutamate kinase: argB (dnm_071110).
3. N-Acetyl-L-glutamate 5-phosphate => N-Acetyl-L-glutamate 5-semialdehyde. N-Acetyl-L-glutamate 5-semialdehyde + Orthophosphate + NADP+ <=> N-Acetyl-L-glutamate 5-phosphate + NADPH + H+ (R03443, EC 1.2.1.38). Catalysed by N-acetyl-gamma-glutamyl-phosphate reductase: argC (dnm_023950).
4. N-Acetyl-L-glutamate 5-semialdehyde => N-Acetylornithine. N-Acetylornithine + 2-Oxoglutarate <=> N-Acetyl-L-glutamate 5-semialdehyde + L-Glutamate (R02283, EC 2.6.1.11). Catalysed by acetylornithine/N-succinyldiaminopimelate aminotransferase: argD (dnm_071100).
5. N-Acetylornithine <=> L-Ornithine. N-Acetylornithine + L-Glutamate <=> L-Ornithine + N-Acetyl-L-glutamate (R02282, EC 2.3.1.35). Catalysed by glutamate N-acetyltransferase / amino-acid N-acetyltransferase: argJ.

Arginine biosynthesis, ornithine => arginine (module M00844, complete in this genome)
1. Carbamoyl phosphate + L-Ornithine => L-Citrulline. Carbamoyl phosphate + L-Ornithine <=> Orthophosphate + L-Citrulline (R01398, EC 2.1.3.3). Catalysed by ornithine carbamoyltransferase: argF (dnm_077320).
2. L-Citrulline + L-Aspartate => N-(L-Arginino)succinate. ATP + L-Citrulline + L-Aspartate <=> AMP + Diphosphate + N-(L-Arginino)succinate (R01954, EC 6.3.4.5). Catalysed by argininosuccinate synthase: argG (dnm_077310).
3. N-(L-Arginino)succinate => L-Arginine + Fumarate. N-(L-Arginino)succinate <=> Fumarate + L-Arginine (R01086, EC 4.3.2.1). Catalysed by argininosuccinate lyase: argH (dnm_046140).

Ornithine-ammonia cycle (module M00978, partly present)
1. Ammonia => L-Glutamine. ATP + L-Glutamate + Ammonia <=> ADP + Orthophosphate + L-Glutamine (R00253, EC 6.3.1.2). Catalysed by glutamine synthetase: dnm_070620, glnA (dnm_074730).
2. L-Glutamine => Carbamoyl phosphate. 2 ATP + L-Glutamine + HCO3- + H2O <=> 2 ADP + Orthophosphate + L-Glutamate + Carbamoyl phosphate (R00575, EC 6.3.5.5). Catalysed by carbamoyl-phosphate synthase large subunit: carB1 (dnm_007630), carB2 (dnm_015320); carbamoyl-phosphate synthase small subunit: carA (dnm_013170).
3. Carbamoyl phosphate => L-Citrulline. Reaction R01398 (argF), as in step 1 of module M00844.
4. L-Citrulline => N-(L-Arginino)succinate. Reaction R01954 (argG), as in step 2 of module M00844.
5. N-(L-Arginino)succinate => L-Arginine. Reaction R01086 (argH), as in step 3 of module M00844.
6. L-Arginine => CO2 + Ammonia. Reaction R13308. No gene is listed for this step.

Further reactions
  Ammonia <=> Carbamoyl phosphate. ATP + Ammonia + HCO3- <=> ADP + Carbamoyl phosphate + H2O (R00150, EC 2.7.2.2). Catalysed by carbamate kinase: arcC (dnm_058020).
  L-Glutamate <=> Ammonia. L-Glutamate + NADP+ + H2O <=> 2-Oxoglutarate + Ammonia + NADPH + H+ (R00248, EC 1.4.1.4). Catalysed by glutamate dehydrogenase (NADP+): gdhA (dnm_065120).
  L-Glutamine => Ammonia. L-Glutamine + H2O <=> L-Glutamate + Ammonia (R00256, EC 3.5.1.2, 6.3.5.5). Catalysed by carbamoyl-phosphate synthase large subunit: carB1, carB2; carbamoyl-phosphate synthase small subunit: carA; phosphoribosylformylglycinamidine synthase subunit PurQ / glutaminase: purQ (dnm_054300).
  2-Oxoglutarate => L-Glutamate. L-Aspartate + 2-Oxoglutarate <=> Oxaloacetate + L-Glutamate (R00355, EC 2.6.1.1). Catalysed by aspartate aminotransferase: dnm_031220; aspartate aminotransferase: aspC (dnm_047440).

Modules complete in this genome
  Ornithine biosynthesis, glutamate => ornithine (M00028)
  Arginine biosynthesis, ornithine => arginine (M00844)
